Lipid metabolism > lipid degradation > fatty acid degradation > auxiliary degradation activities
Elaeis guineensis, MapMan bin assignment (PLAZA 5.0)

Identifier: 5.7.3.5
Parent bin: Lipid metabolism > lipid degradation > fatty acid degradation
Child terms with annotated genes: Lipid metabolism > lipid degradation > fatty acid degradation > auxiliary degradation activities > dodecenoyl-CoA isomerase (2); Lipid metabolism > lipid degradation > fatty acid degradation > auxiliary degradation activities > dienoyl-CoA isomerase (1); Lipid metabolism > lipid degradation > fatty acid degradation > auxiliary degradation activities > dienoyl-CoA reductase (2); Lipid metabolism > lipid degradation > fatty acid degradation > auxiliary degradation activities > acyl-CoA thioesterase (1)

Lipid metabolism > lipid degradation > fatty acid degradation > auxiliary degradation activities > dodecenoyl-CoA isomerase (2):
- p5.00_sc00018_p0029
- p5.00_sc20941_p0001

Lipid metabolism > lipid degradation > fatty acid degradation > auxiliary degradation activities > dienoyl-CoA isomerase (1):
p5.00_sc00162_p0013

Lipid metabolism > lipid degradation > fatty acid degradation > auxiliary degradation activities > dienoyl-CoA reductase (2):
- p5.00_sc00010_p0136
- p5.00_sc00010_p0134

Lipid metabolism > lipid degradation > fatty acid degradation > auxiliary degradation activities > acyl-CoA thioesterase (1):
- p5.00_sc00002_p0224
